MapMan bin: Cytoskeleton organisation > plastid movement > actin filament reorganisation factor (JAC1)
Species: Oryza sativa Japonica Group
Database: MapMan bin assignment (MapMan store resource 541)
Identifier: 20.5.6
Parent bin: Cytoskeleton organisation > plastid movement

Genes assigned to this bin (1):
- LOC4331953 (J domain-containing protein required for chloroplast accumulation response 1)
